Ascorbate and aldarate metabolism - Lachnoanaerobaculum gingivalis
KEGG pathway lgg00053
Organism: Lachnoanaerobaculum gingivalis (Prokaryotes > Bacteria > Clostridia > Lachnoanaerobaculum)
Projected from a reference pathway through KEGG orthologs, so not all of it need apply to this organism.
Class: Metabolism > Carbohydrate metabolism

Reactions:
* UDP-glucose => UDP-glucuronate. UDP-glucose + H2O + 2 NAD+ <=> UDP-glucuronate + 2 NADH + 2 H+ (R00286, EC 1.1.1.22). Catalysed by UDPglucose 6-dehydrogenase: QJR73_07855.
* beta-D-Glucuronoside => D-Glucuronate. H2O + beta-D-Glucuronoside <=> D-Glucuronate + Alcohol (R01478, EC 3.2.1.31). Catalysed by beta-glucuronidase: QJR73_11950.
* L-Ribulose 5-phosphate <=> D-Xylulose 5-phosphate (R05850, EC 5.1.3.4). Catalysed by L-ribulose-5-phosphate 4-epimerase: QJR73_11730.
* D-Glucuronolactone <=> D-Glucarate. D-Glucuronolactone + NAD+ + 2 H2O <=> D-Glucarate + NADH + H+ (R02957, EC 1.2.1.3). Catalysed by aldehyde dehydrogenase (NAD+): QJR73_00975, QJR73_04960.
* 2,5-Dioxopentanoate <=> 2-Oxoglutarate. 2,5-Dioxopentanoate + NADP+ + H2O <=> 2-Oxoglutarate + NADPH + H+ (R00264, EC 1.2.1.3). Catalysed by aldehyde dehydrogenase (NAD+): QJR73_00975, QJR73_04960.

Compounds on the reference map, across all species:
Pyruvate; 2-Oxoglutarate; UDP-glucose; Ascorbate; GDP-mannose; myo-Inositol; UDP-glucuronate; D-Glucuronate; D-Arabinose; D-Xylulose 5-phosphate; L-Arabinose; D-Galacturonate; 2,5-Dioxopentanoate; L-Arabinonate; D-Tagaturonate; UDP-D-galacturonate; 3-Dehydro-L-gulonate; D-Arabinono-1,4-lactone; 5-Dehydro-4-deoxy-D-glucarate; 2-Dehydro-3-deoxy-L-arabinonate; L-Gulonate; D-Glucarate; D-Arabinonate; D-Galactarate; L-Gulono-1,4-lactone; Monodehydroascorbate; L-Ribulose 5-phosphate; L-Arabinono-1,4-lactone; L-Galactono-1,4-lactone; 2-Hydroxy-3-oxopropanoate; Threonate; L-Galactose; GDP-L-galactose; D-Glucuronolactone; beta-D-Glucuronoside; 3-Dehydro-L-threonate; L-xylo-Hexulonolactone; L-Xylulose 5-phosphate; 2-Dehydro-3-deoxy-D-xylonate; 2-Dehydro-3-deoxy-D-glucarate; 1-Phospho-alpha-D-galacturonate; (4R,5S)-4,5,6-Trihydroxy-2,3-dioxohexanoate; D-Glucuronate 1-phosphate; L-Xylonate; L-Lyxonate; Dehydroascorbate; Dehydro-D-arabinono-1,4-lactone; 3-Dehydro-L-gulonate 6-phosphate; L-Gulose; L-Gulose 1-phosphate; GDP-L-gulose; beta-L-Galactose 1-phosphate; L-Galactonate; L-Ascorbate 6-phosphate; D-Galactaro-1,5-lactone; D-Galactaro-1,4-lactone; L-Galactono-1,5-lactone

Related pathways:
* Citrate cycle (TCA cycle); Pentose and glucuronate interconversions; Fructose and mannose metabolism; Amino sugar and nucleotide sugar metabolism; Glyoxylate and dicarboxylate metabolism
